Regulon: Rsa1.0_04142.1_g00001.1 targets
Species: Raphanus sativus
Database: PlantRegMap
Method: promoter motif matches that lie in conserved elements or pass the FunTFBS conservation filter

Targets with a functional binding site (FunTFBS) (47):
Rsa1.0_00052.1_g00007.1, Rsa1.0_00056.1_g00013.1, Rsa1.0_00079.1_g00013.1, Rsa1.0_00180.1_g00020.1, Rsa1.0_00190.1_g00002.1, Rsa1.0_00215.1_g00029.1, Rsa1.0_00268.1_g00013.1, Rsa1.0_00274.1_g00027.1, Rsa1.0_00282.1_g00018.1, Rsa1.0_00418.1_g00020.1, Rsa1.0_00441.1_g00015.1, Rsa1.0_00488.1_g00004.1, Rsa1.0_00512.1_g00022.1, Rsa1.0_00601.1_g00003.1, Rsa1.0_00744.1_g00015.1, Rsa1.0_00806.1_g00011.1, Rsa1.0_00863.1_g00002.1, Rsa1.0_00894.1_g00005.1, Rsa1.0_01061.1_g00013.1, Rsa1.0_01073.1_g00009.1, Rsa1.0_01102.1_g00004.1, Rsa1.0_01104.1_g00005.1, Rsa1.0_01104.1_g00006.1, Rsa1.0_01111.1_g00007.1, Rsa1.0_01119.1_g00001.1,
Rsa1.0_01126.1_g00006.1, Rsa1.0_01247.1_g00007.1, Rsa1.0_01310.1_g00009.1, Rsa1.0_01363.1_g00005.1, Rsa1.0_01430.1_g00008.1, Rsa1.0_01451.1_g00007.1, Rsa1.0_01679.1_g00003.1, Rsa1.0_01744.1_g00005.1, Rsa1.0_01997.1_g00001.1, Rsa1.0_02036.1_g00005.1, Rsa1.0_02053.1_g00006.1, Rsa1.0_02085.1_g00002.1, Rsa1.0_02326.1_g00005.1, Rsa1.0_02649.1_g00003.1, Rsa1.0_02994.1_g00001.1, Rsa1.0_03095.1_g00001.1, Rsa1.0_03366.1_g00004.1, Rsa1.0_03476.1_g00007.1, Rsa1.0_03863.1_g00005.1, Rsa1.0_04116.1_g00001.1, Rsa1.0_04881.1_g00001.1, Rsa1.0_08048.1_g00003.1

Targets with a motif in a conserved element (103):
Rsa1.0_00008.1_g00053.1, Rsa1.0_00008.1_g00069.1, Rsa1.0_00015.1_g00032.1, Rsa1.0_00019.1_g00065.1, Rsa1.0_00019.1_g00069.1, Rsa1.0_00026.1_g00011.1, Rsa1.0_00037.1_g00010.1, Rsa1.0_00038.1_g00010.1, Rsa1.0_00040.1_g00037.1, Rsa1.0_00041.1_g00016.1, Rsa1.0_00065.1_g00071.1, Rsa1.0_00066.1_g00028.1, Rsa1.0_00071.1_g00033.1, Rsa1.0_00077.1_g00015.1, Rsa1.0_00087.1_g00098.1, Rsa1.0_00099.1_g00002.1, Rsa1.0_00099.1_g00003.1, Rsa1.0_00101.1_g00005.1, Rsa1.0_00108.1_g00016.1, Rsa1.0_00108.1_g00017.1, Rsa1.0_00116.1_g00014.1, Rsa1.0_00119.1_g00033.1, Rsa1.0_00119.1_g00034.1, Rsa1.0_00129.1_g00014.1, Rsa1.0_00159.1_g00014.1,
Rsa1.0_00180.1_g00014.1, Rsa1.0_00201.1_g00045.1, Rsa1.0_00215.1_g00028.1, Rsa1.0_00233.1_g00005.1, Rsa1.0_00244.1_g00002.1, Rsa1.0_00247.1_g00011.1, Rsa1.0_00277.1_g00004.1, Rsa1.0_00295.1_g00019.1, Rsa1.0_00301.1_g00016.1, Rsa1.0_00327.1_g00020.1, Rsa1.0_00336.1_g00021.1, Rsa1.0_00347.1_g00013.1, Rsa1.0_00348.1_g00004.1, Rsa1.0_00362.1_g00002.1, Rsa1.0_00364.1_g00002.1, Rsa1.0_00364.1_g00003.1, Rsa1.0_00387.1_g00031.1, Rsa1.0_00434.1_g00007.1, Rsa1.0_00476.1_g00042.1, Rsa1.0_00478.1_g00006.1, Rsa1.0_00502.1_g00011.1, Rsa1.0_00503.1_g00013.1, Rsa1.0_00529.1_g00001.1, Rsa1.0_00611.1_g00004.1, Rsa1.0_00618.1_g00006.1,
Rsa1.0_00641.1_g00004.1, Rsa1.0_00741.1_g00012.1, Rsa1.0_00741.1_g00013.1, Rsa1.0_00746.1_g00007.1, Rsa1.0_00746.1_g00009.1, Rsa1.0_00781.1_g00005.1, Rsa1.0_00810.1_g00008.1, Rsa1.0_00825.1_g00018.1, Rsa1.0_00869.1_g00002.1, Rsa1.0_00974.1_g00010.1, Rsa1.0_00997.1_g00011.1, Rsa1.0_01119.1_g00005.1, Rsa1.0_01143.1_g00008.1, Rsa1.0_01174.1_g00003.1, Rsa1.0_01198.1_g00008.1, Rsa1.0_01226.1_g00004.1, Rsa1.0_01282.1_g00012.1, Rsa1.0_01373.1_g00007.1, Rsa1.0_01422.1_g00013.1, Rsa1.0_01461.1_g00008.1, Rsa1.0_01484.1_g00004.1, Rsa1.0_01537.1_g00019.1, Rsa1.0_01729.1_g00008.1, Rsa1.0_01733.1_g00005.1, Rsa1.0_01799.1_g00008.1,
Rsa1.0_01860.1_g00007.1, Rsa1.0_01920.1_g00013.1, Rsa1.0_01982.1_g00004.1, Rsa1.0_02036.1_g00004.1, Rsa1.0_02232.1_g00001.1, Rsa1.0_02232.1_g00003.1, Rsa1.0_02698.1_g00001.1, Rsa1.0_02722.1_g00006.1, Rsa1.0_03085.1_g00004.1, Rsa1.0_03105.1_g00002.1, Rsa1.0_03388.1_g00004.1, Rsa1.0_03700.1_g00005.1, Rsa1.0_03935.1_g00005.1, Rsa1.0_04112.1_g00001.1, Rsa1.0_04142.1_g00001.1, Rsa1.0_04282.1_g00003.1, Rsa1.0_04652.1_g00004.1, Rsa1.0_04662.1_g00002.1, Rsa1.0_05117.1_g00002.1, Rsa1.0_05319.1_g00001.1, Rsa1.0_05408.1_g00004.1, Rsa1.0_05623.1_g00002.1, Rsa1.0_05653.1_g00003.1, Rsa1.0_06247.1_g00001.1, Rsa1.0_06247.1_g00002.1,
Rsa1.0_06443.1_g00004.1, Rsa1.0_06637.1_g00001.1, Rsa1.0_06683.1_g00003.1
